# Ubiquinone and other terpenoid-quinone biosynthesis - Glutamicibacter ectropisis
KEGG pathway gey00130
Organism: Glutamicibacter ectropisis (Prokaryotes > Bacteria > Actinomycetota > Glutamicibacter)
The steps and any description are KEGG's general ones. This genome's genes are matched to them by orthology.
Only part of this genome's gene assignments is listed here.
Class: Metabolism > Metabolism of cofactors and vitamins

[Reactions]
- Isochorismate => 2-Succinyl-5-enolpyruvyl-6-hydroxy-3-cyclohexene-1-carboxylate. Isochorismate + 2-Oxoglutarate <=> 2-Succinyl-5-enolpyruvyl-6-hydroxy-3-cyclohexene-1-carboxylate + CO2 (R08165, EC 2.2.1.9). Catalysed by 2-succinyl-5-enolpyruvyl-6-hydroxy-3-cyclohexene-1-carboxylate synthase: menD (QMQ05_11985).
